Type II secretion/Type IV pili in Pelolinea submarina MO-CFX1

Genome GCF_003966975.1 (Chloroflexota); 2 of 27 orthologous groups present.

- FimV, Type IV pilus assembly protein FimV (COG3170): Pelsub_RS02100 (WP_116225425.1, 1738 aa)
- PilF, Type IV pilus assembly pilotin PilF, contains TPR repeats (COG3063): Pelsub_RS08770 (WP_116224109.1, 529 aa)
Not found in this genome: EpsS (COG6003), FimT (COG4970), GspC (COG3031), GspD (COG1450), GspE (COG2804), GspF (COG1459), GspL (COG4972), GspM (COG3166), GspN (COG6001), GspO (COG1989), GspO (COG2165), GspS (COG6002), ComE (COG4796), PulJ (COG4795), PilO (COG3167), PilA (COG4969), PilE (COG4968), PilJ (COG6004), PilT (COG2805), PilV (COG4967), PilW (COG4966), PilX (COG4726), PilY1 (COG3419), PilX2 (COG6006), PilY2 (COG6005)
